3-chlorocatechol degradation in Caballeronia hypogeia

Class: Aromatic compound metabolism. Proteins placed by automatic annotation (unreviewed entries).

Other members. Genes: AWB79_04392 (A0A158BZJ2), AWB79_06399 (A0A158D3P0)
